Vitamin B6 metabolism - Sulfitobacter albidus
KEGG pathway sual00750
Organism: Sulfitobacter albidus (Prokaryotes > Bacteria > Alphaproteobacteria > Sulfitobacter)
Derived from the reference map by orthology, which does not show that the pathway is active here.
Class: Metabolism > Metabolism of cofactors and vitamins

Pyridoxal phosphate biosynthesis, erythrose-4P => pyridoxal-P (module M00124, partly present)
Step 1: D-Erythrose 4-phosphate <=> 4-Phospho-D-erythronate. Reaction R01825. No gene is listed for this step.
Step 2: 4-Phospho-D-erythronate <=> 2-Oxo-3-hydroxy-4-phosphobutanoate. Reaction R04210. No gene is listed for this step.
Step 3: 2-Oxo-3-hydroxy-4-phosphobutanoate <=> O-Phospho-4-hydroxy-L-threonine. O-Phospho-4-hydroxy-L-threonine + 2-Oxoglutarate <=> 2-Oxo-3-hydroxy-4-phosphobutanoate + L-Glutamate (R05085, EC 2.6.1.52). Catalysed by phosphoserine aminotransferase: KDD17_15255.
Step 4: O-Phospho-4-hydroxy-L-threonine => 2-Amino-3-oxo-4-phosphonooxybutyrate. O-Phospho-4-hydroxy-L-threonine + NAD+ <=> 2-Amino-3-oxo-4-phosphonooxybutyrate + NADH + H+ (R05681, EC 1.1.1.262). Catalysed by 4-hydroxythreonine-4-phosphate dehydrogenase: pdxA (KDD17_06160).
Step 5: 2-Amino-3-oxo-4-phosphonooxybutyrate => 3-Amino-2-oxopropyl phosphate. 2-Amino-3-oxo-4-phosphonooxybutyrate <=> 3-Amino-2-oxopropyl phosphate + CO2 (R07406, EC 1.1.1.262). Catalysed by 4-hydroxythreonine-4-phosphate dehydrogenase: pdxA.
Step 6: 3-Amino-2-oxopropyl phosphate => Pyridoxine phosphate. 3-Amino-2-oxopropyl phosphate + 1-Deoxy-D-xylulose 5-phosphate <=> Pyridoxine phosphate + Orthophosphate + 2 H2O (R05838, EC 2.6.99.2). Catalysed by pyridoxine 5-phosphate synthase: KDD17_12460.
Step 7: Pyridoxine phosphate => Pyridoxal phosphate. Pyridoxine phosphate + Oxygen <=> Hydrogen peroxide + Pyridoxal phosphate (R00278, EC 1.4.3.5). Catalysed by pyridoxamine 5'-phosphate oxidase: pdxH (KDD17_07815).

Further reactions
O-Phospho-4-hydroxy-L-threonine => 4-Hydroxy-L-threonine. O-Phospho-4-hydroxy-L-threonine + H2O <=> 4-Hydroxy-L-threonine + Orthophosphate (R05086, EC 4.2.3.1). Catalysed by threonine synthase: KDD17_09815.
Pyridoxine <=> Pyridoxal. Pyridoxine + Oxygen <=> Pyridoxal + Hydrogen peroxide (R01711, EC 1.4.3.5). Catalysed by pyridoxamine 5'-phosphate oxidase: pdxH.
Pyridoxamine phosphate => Pyridoxal phosphate. Pyridoxamine phosphate + H2O + Oxygen <=> Pyridoxal phosphate + Ammonia + Hydrogen peroxide (R00277, EC 1.4.3.5). Catalysed by pyridoxamine 5'-phosphate oxidase: pdxH.
Pyridoxamine <=> Pyridoxal. Pyridoxamine + H2O + Oxygen <=> Pyridoxal + Ammonia + Hydrogen peroxide (R01710, EC 1.4.3.5). Catalysed by pyridoxamine 5'-phosphate oxidase: pdxH.
